# Lysine degradation - Allostella vacuolata
KEGG pathway svc00310
Organism: Allostella vacuolata (Prokaryotes > Bacteria > Alphaproteobacteria > Allostella)
Projected from a reference pathway through KEGG orthologs, so not all of it need apply to this organism.
Class: Metabolism > Amino acid metabolism

Reactions:
  5-Oxopentanoate <=> Glutarate. 5-Oxopentanoate + NAD+ + H2O <=> Glutarate + NADH + H+ (R02401, EC 1.2.1.20). Catalysed by succinate-semialdehyde dehydrogenase / glutarate-semialdehyde dehydrogenase: STVA_36320, davD (STVA_12850).
  Glutaryl-CoA => Crotonoyl-CoA. Glutaryl-CoA + Electron-transferring flavoprotein <=> Crotonoyl-CoA + Reduced electron-transferring flavoprotein + CO2 (R02488, EC 1.3.8.6). Catalysed by glutaryl-CoA dehydrogenase: STVA_31270.
  Crotonoyl-CoA => (S)-3-Hydroxybutanoyl-CoA. (S)-3-Hydroxybutanoyl-CoA <=> Crotonoyl-CoA + H2O (R03026, EC 4.2.1.17). Catalysed by enoyl-CoA hydratase: STVA_55140.
  Acetoacetyl-CoA => Acetyl-CoA. 2 Acetyl-CoA <=> CoA + Acetoacetyl-CoA (R00238, EC 2.3.1.16, 2.3.1.9). Catalysed by acetyl-CoA C-acetyltransferase: STVA_14250, STVA_43470, atoB (STVA_02070), STVA_17790, STVA_32600.
  L-2-Aminoadipate 6-semialdehyde <=> L-2-Aminoadipate (R13037). Catalysed by L-aminoadipate-semialdehyde dehydrogenase: STVA_15650.
  [Dihydrolipoyllysine-residue succinyltransferase] S-glutaryldihydrolipoyllysine => Glutaryl-CoA. Glutaryl-CoA + Enzyme N6-(dihydrolipoyl)lysine <=> CoA + [Dihydrolipoyllysine-residue succinyltransferase] S-glutaryldihydrolipoyllysine (R02571, EC 2.3.1.61). Catalysed by 2-oxoglutarate dehydrogenase E2 component (dihydrolipoamide succinyltransferase): sucB (STVA_48010).
  Enzyme N6-(dihydrolipoyl)lysine => Enzyme N6-(lipoyl)lysine. Enzyme N6-(dihydrolipoyl)lysine + NAD+ <=> Enzyme N6-(lipoyl)lysine + NADH + H+ (R07618, EC 1.8.1.4). Catalysed by dihydrolipoyl dehydrogenase: STVA_29260, STVA_35040, STVA_48000.
  L-3-Aminobutyryl-CoA => Crotonoyl-CoA. L-3-Aminobutyryl-CoA <=> Crotonoyl-CoA + Ammonia (R03030, EC 4.3.1.14). Catalysed by 3-aminobutyryl-CoA ammonia-lyase: STVA_53550.
  D-Lysine <=> 6-Amino-2-oxohexanoate. D-Lysine + 2-Oxo acid <=> 6-Amino-2-oxohexanoate + D-Amino acid (R02851, EC 2.6.1.21). Catalysed by D-alanine transaminase: STVA_29390.
  4-Trimethylammoniobutanal => 4-Trimethylammoniobutanoate. 4-Trimethylammoniobutanal + NAD+ + H2O <=> 4-Trimethylammoniobutanoate + NADH + H+ (R03283, EC 1.2.1.3). Catalysed by aldehyde dehydrogenase (NAD+): STVA_14500, STVA_31420.
